One subsystem of 2748301.3 (emmamglass/ProbioticsAndWomensHealth), a genome-scale metabolic model of Streptococcus vaginalis: 8 reactions and 2 genes.
The model file names no subsystems; reactions are grouped by the subsystem or pathway that their identifiers have in BiGG, VMH, KEGG or MetaCyc, so a group may be only a fragment of its pathway.
Gene identifiers with a prefix, such as dex:HWD60_13890, appear to be sequence matches in KEGG and can belong to other species.

1. Enoyl-Coa Hydratase (C8:0), EC 4.2.1.17, 4.2.1.74
   (S)-Hydroxyoctanoyl-CoA ⇌ (2E)-Octenoyl-CoA + H2O  (cytosol)
   Genes: dex:HWD60_13890

2. Enoyl-Coa Hydratase (C6:0), EC 4.2.1.-, 4.2.1.17, 4.2.1.74
   (S)-Hydroxyhexanoyl-CoA ⇌ (2E)-Hexenoyl-CoA + H2O  (cytosol)
   Genes: dex:HWD60_13890

3. Enoyl-Coa Hydratase (C14:0), EC 4.2.1.17, 4.2.1.74
   (S)-3-Hydroxytetradecanoyl-CoA ⇌ (2E)-Tetradecenoyl-CoA + H2O  (cytosol)
   Genes: dex:HWD60_13890

4. Enoyl-Coa Hydratase (C12:0), EC 4.2.1.17, 4.2.1.74
   (S)-3-Hydroxydodecanoyl-CoA ⇌ (2E)-Dodecenoyl-CoA + H2O  (cytosol)
   Genes: dex:HWD60_13890

5. Enoyl-Coa Hydratase (C10:0), EC 4.2.1.17, 4.2.1.74
   (S)-Hydroxydecanoyl-CoA ⇌ (2E)-Decenoyl-CoA + H2O  (cytosol)
   Genes: dex:HWD60_13890

6. (3S)-3-Hydroxyacyl-CoA hydro-lyase, EC 4.2.1.-, 4.2.1.134, 4.2.1.17
   (S)-3-Hydroxyacyl-CoA ⇌ trans-2-Enoyl-CoA + H2O  (cytosol)
   Genes: dex:HWD60_13890

7. Enoyl-Coa Hydratase (C16:0), EC 4.2.1.17, 4.2.1.74
   (S)-3-Hydroxyhexadecanoyl-CoA ⇌ (2E)-Hexadecenoyl-CoA + H2O  (cytosol)
   Genes: dex:HWD60_13890

8. Palmitoyl-Coa Deacylase, EC 3.1.2.2, 3.1.2.22
   Palmitoyl-CoA + H2O → Palmitate + CoA + H+  (cytosol)
   Genes: sper:EW093_07135

Subsystem: Fatty acid elongation